(R)-mevalonate biosynthesis in Medicago truncatula

Class: Metabolic intermediate biosynthesis. Proteins placed by automatic annotation (unreviewed entries).

Sub-pathway: (R)-mevalonate from acetyl-CoA
Step 2 of 3: hydroxymethylglutaryl-CoA synthase (EC 2.3.3.10). Genes: B7FFG2, MTR_5g011040 (G7KER8), MTR_6g089570 (G7KQF5), I3T107, HMGS (Q1KT07)
  acetoacetyl-CoA + acetyl-CoA + H2O = (3S)-3-hydroxy-3-methylglutaryl-CoA + CoA + H(+) [RHEA:10188]
Step 3 of 3: hydroxymethylglutaryl-CoA reductase (NADPH) (EC 1.1.1.34). Genes: A9YVC1, MTR_5g026450 (A9YVC2), MTR_5g024880 (A9YVC3), MTR_5g091050 (A9YVC4), MTR_8g072640 (A9YVC5), MTR_5g026430 (G7K5G9), MTR_5g026500 (G7K5H6), MTR_5g087550 (G7KHH3)
  (R)-mevalonate + 2 NADP(+) + CoA = (3S)-3-hydroxy-3-methylglutaryl-CoA + 2 NADPH + 2 H(+) [RHEA:15989]

Not placed at a step:
Other members. Genes: MTR_4g128240 (G7JVG8), MTR_5g024880 (G7K2L7), I3RZQ7, A0A0C3XEE4, A0A0C3XTL0, A0A0C3Y2N9
